Glutathione biosynthesis in Chromobacterium alticapitis

Class: Sulfur metabolism. Proteins placed by automatic annotation (unreviewed entries).

Sub-pathway: glutathione from L-cysteine and L-glutamate
Step 2 of 2: glutathione synthase (EC 6.3.2.3). Genes: gshB (C2I19_05400, A0A2S5DJR8)
  gamma-L-glutamyl-L-cysteine + glycine + ATP = glutathione + ADP + phosphate + H(+) [RHEA:13557]
